Peptidoglycan biosynthesis in Andreesenella acetica

Class: Cell wall biogenesis. Proteins placed by automatic annotation (unreviewed entries).

Member: D-alanine--D-alanine ligase (EC 6.3.2.4). Genes: ddl (CACET_c36960, A0A0D8I552), vanA (CACET_c25480, A0A0D8I9U5)
  2 D-alanine + ATP = D-alanyl-D-alanine + ADP + phosphate + H(+) [RHEA:11224]
Member: UDP-N-acetylmuramate dehydrogenase (EC 1.3.1.98). Genes: murB (CACET_c32640, A0A0D8IBZ7)
  UDP-N-acetyl-alpha-D-muramate + NADP(+) = UDP-N-acetyl-3-O-(1-carboxyvinyl)-alpha-D-glucosamine + NADPH + H(+) [RHEA:12248]
Member: glutamate racemase (EC 5.1.1.3). Genes: murI (CACET_c07550, A0A0D8I790)
  L-glutamate = D-glutamate [RHEA:12813]
Member: UDP-N-acetylmuramoyl-L-alanine--D-glutamate ligase (EC 6.3.2.9). Genes: murD (CACET_c21810, A0A0D8I957)
  UDP-N-acetyl-alpha-D-muramoyl-L-alanine + D-glutamate + ATP = UDP-N-acetyl-alpha-D-muramoyl-L-alanyl-D-glutamate + ADP + phosphate + H(+) [RHEA:16429]
Member: UDP-N-acetylglucosamine 1-carboxyvinyltransferase (EC 2.5.1.7). Genes: murA3 (CACET_c02260, A0A0D8I6X0), murA2 (CACET_c39030, A0A0D8I7X1), murA1 (CACET_c21780, A0A0D8IC57)
  phosphoenolpyruvate + UDP-N-acetyl-alpha-D-glucosamine = UDP-N-acetyl-3-O-(1-carboxyvinyl)-alpha-D-glucosamine + phosphate [RHEA:18681]
Member: UDP-N-acetylmuramate--L-alanine ligase (EC 6.3.2.8). Genes: murC (CACET_c01010, A0A0G3W850)
  UDP-N-acetyl-alpha-D-muramate + L-alanine + ATP = UDP-N-acetyl-alpha-D-muramoyl-L-alanine + ADP + phosphate + H(+) [RHEA:23372]
Member: UDP-N-acetylmuramoyl-L-alanyl-D-glutamate--2,6-diaminopimelate ligase (EC 6.3.2.13). Genes: murE2 (CACET_c21840, A0A0D8I938)
  UDP-N-acetyl-alpha-D-muramoyl-L-alanyl-D-glutamate + meso-2,6-diaminopimelate + ATP = UDP-N-acetyl-alpha-D-muramoyl-L-alanyl-gamma-D-glutamyl-meso-2,6-diaminopimelate + ADP + phosphate + H(+) [RHEA:23676]
Member: peptidoglycan glycosyltransferase (EC 2.4.99.28). Genes: rodA (CACET_c07450, A0A0G3W8R2), pbpA (CACET_c15190, A0A0G3W9F5)
  [GlcNAc-(1->4)-Mur2Ac(oyl-L-Ala-gamma-D-Glu-L-Lys-D-Ala-D-Ala)](n)-di-trans,octa-cis-undecaprenyl diphosphate + beta-D-GlcNAc-(1->4)-Mur2Ac(oyl-L-Ala-gamma-D-Glu-L-Lys-D-Ala-D-Ala)-di-trans,octa-cis-undecaprenyl diphosphate = [GlcNAc-(1->4)-Mur2Ac(oyl-L-Ala-gamma-D-Glu-L-Lys-D-Ala-D-Ala)](n+1)-di-trans,octa-cis-undecaprenyl diphosphate + di-trans,octa-cis-undecaprenyl diphosphate + H(+) [RHEA:23708]
Member: UDP-N-acetylmuramoyl-tripeptide--D-alanyl-D-alanine ligase (EC 6.3.2.10). Genes: murF (CACET_c21830, A0A0D8IC50)
  D-alanyl-D-alanine + UDP-N-acetyl-alpha-D-muramoyl-L-alanyl-gamma-D-glutamyl-meso-2,6-diaminopimelate + ATP = UDP-N-acetyl-alpha-D-muramoyl-L-alanyl-gamma-D-glutamyl-meso-2,6-diaminopimeloyl-D-alanyl-D-alanine + ADP + phosphate + H(+) [RHEA:28374]
Member: phospho-N-acetylmuramoyl-pentapeptide-transferase (EC 2.7.8.13). Genes: mraY (CACET_c21820, A0A0D8I9T4)
  UDP-N-acetyl-alpha-D-muramoyl-L-alanyl-gamma-D-glutamyl-meso-2,6-diaminopimeloyl-D-alanyl-D-alanine + di-trans,octa-cis-undecaprenyl phosphate = di-trans,octa-cis-undecaprenyl diphospho-N-acetyl-alpha-D-muramoyl-L-alanyl-D-glutamyl-meso-2,6-diaminopimeloyl-D-alanyl-D-alanine + UMP [RHEA:28386]
Member: undecaprenyldiphospho-muramoylpentapeptide beta-N-acetylglucosaminyltransferase (EC 2.4.1.227). Genes: murG (CACET_c21790, A0A0D8I943)
  di-trans,octa-cis-undecaprenyl diphospho-N-acetyl-alpha-D-muramoyl-L-alanyl-D-glutamyl-meso-2,6-diaminopimeloyl-D-alanyl-D-alanine + UDP-N-acetyl-alpha-D-glucosamine = di-trans,octa-cis-undecaprenyl diphospho-[N-acetyl-alpha-D-glucosaminyl-(1->4)]-N-acetyl-alpha-D-muramoyl-L-alanyl-D-glutamyl-meso-2,6-diaminopimeloyl-D-alanyl-D-alanine + UDP + H(+) [RHEA:31227]
Other members. Genes: CACET_c25290 (A0A0D8I9V7), CACET_c12830 (A0A0D8IBM5), dacB (CACET_c18870, A0A0D8IDJ4), CACET_c06330 (A0A0D8IEK9), dacF1 (CACET_c16720, A0A0D8IFM4), dacF2 (CACET_c18780, A0A0D8IG36), murE1 (CACET_c08000, A0A0G3W8W4), CACET_c10460 (A0A0G3WAU3), CACET_c35470 (A0A0G3WF56), CACET_c35430 (A0A0G3WHQ9)
